Pyruvate metabolism in Porphyromonas bennonis DSM 23058 JCM 16335
Subsystem of EMBL GEMs Porphyromonas bennonis DSM 23058 JCM 16335, a genome-scale metabolic model of Porphyromonas bennonis DSM 23058 JCM 16335. It holds 4 reactions and 2 genes.
The model file names no subsystems; reactions are grouped by the subsystem or pathway that their identifiers have in BiGG, VMH, KEGG or MetaCyc, so a group may be only a fragment of its pathway.

1. Acetate kinase (ACKr), EC 2.7.2.15
   Acetate + ATP ⇌ Acetyl phosphate + ADP  (cytosol)
   Genes: WP_018107674.1

2. Phosphotransacetylase (PTAr), EC 2.3.1.8
   Acetyl-CoA + Phosphate ⇌ Acetyl phosphate + CoA  (cytosol)
   Genes: WP_025081773.1

3. Pyruvate flavodoxin oxidoreductase (PFOR), EC 1.2.7.-, 1.2.7.1
   CoA + H+ + Pyruvate + Flavodoxin (oxidized) - obsolete → Acetyl-CoA + CO2 + Flavodoxin (reduced) - obsolete  (cytosol)

4. Succinyl-CoA:acetate CoA transferase (SUCOAACTr), EC 2.8.3.18
   Acetate + Succinyl-CoA ⇌ Acetyl-CoA + Succinate  (cytosol)

Genes: WP_018107674.1, WP_025081773.1